Androgen metabolism in Heterocephalus glaber
Subsystem of 10181 (GEMsforTrophicLevels), a genome-scale metabolic model of Heterocephalus glaber. It holds 22 reactions and 17 genes.

1. HMR_1945, EC 1.14.99.9
   H+ + NADPH + O2 + pregnenolone → 17alpha-hydroxypregnenolone + H2O + NADP+  (endoplasmic reticulum)
   Genes: Cyp17a1

2. HMR_1960, EC 1.14.99.-
   17alpha-hydroxypregnenolone + NADPH + O2 ⇌ acetate + dehydroepiandrosterone + H2O + NADP+  (endoplasmic reticulum)
   Genes: Cyp17a1 or Bco2
   Evidence: PMID 7578007, 10049998

3. HMR_1973, EC 1.1.1.62, 1.1.1.64
   4-androstene-3,17-dione + H+ + NADPH → NADP+ + testosterone  (cytosol)
   Genes: Hsd17b7 or Hsd17b11 or Hsd17b1 or Hsd17b12 or Hsd17b3 or LOC101699287 or Hsd17b2 or Hsd17b8
   Evidence: PMID 2197970, 8547185, 8075637, 9536209, 10049998

4. 3-Oxo-5Alpha-Steroid 4-Dehydrogenase (NADP+) (HMR_1976), EC 1.3.1.22
   H+ + NADPH + testosterone → 5-alpha-dihydrotestosterone + NADP+  (cytosol)
   Genes: Srd5a3 or Srd5a2 or Srd5a1
   Evidence: PMID 2339109, 1944596, 9208814, 17986282, 9536209

5. HMR_2025, EC 3.1.6.2
   5-alpha-dihydrotestosterone + H+ + sulfate ⇌ 5alpha-dihydrotestosterone-sulfate + H2O  (cytosol)
   Genes: Sts
   Evidence: PMID 11886493

6. HMR_1974, EC 1.1.1.62, 1.1.1.64
   4-androstene-3,17-dione + H+ + NADPH → NADP+ + testosterone  (endoplasmic reticulum)
   Genes: Hsd17b7 or Hsd17b11 or Hsd17b1 or Hsd17b12 or Hsd17b3 or LOC101699287 or Hsd17b2 or Hsd17b8
   Evidence: PMID 10049998

7. HMR_1977, EC 1.3.1.22
   H+ + NADPH + testosterone → 5-alpha-dihydrotestosterone + NADP+  (endoplasmic reticulum)
   Genes: Srd5a3 or Srd5a2 or Srd5a1
   Evidence: PMID 2339109, 1944596, 9208814, 17986282, 9536209

8. Steryl-Sulfatase (RE3218R), EC 3.1.6.2
   5-alpha-dihydrotestosterone + H+ + sulfate ⇌ H2O + 5alpha-dihydrotestosterone-sulfate  (endoplasmic reticulum)
   Genes: Sts
   Evidence: PMID 11886493

9. Delta4-3-Oxosteroid 5Beta-Reductase (HMR_2014), EC 1.3.1.3, 1.3.99.6
   4-androstene-3,17-dione + H+ + NADPH ⇌ 5alpha-androstane-3,17-dione + NADP+  (cytosol)
   Genes: Akr1d1

10. HMR_2015, EC 1.3.1.22
   4-androstene-3,17-dione + H+ + NADPH ⇌ 5alpha-androstane-3,17-dione + NADP+  (endoplasmic reticulum)
   Genes: Srd5a3 or Srd5a2 or Srd5a1

11. HMR_2020, EC 3.1.6.2
   androsterone sulfate + H2O ⇌ androsterone + H+ + sulfate  (cytosol)
   Genes: Sts
   Evidence: PMID 2969800

12. Steryl-Sulfatase (RE3218L), EC 3.1.6.2
   H+ + sulfate + 5-alpha-dihydrotestosterone ⇌ H2O + 5alpha-dihydrotestosterone-sulfate  (lysosome)
   Genes: Sts
   Evidence: PMID 11886493

13. Steryl-Sulfatase (RE3220L), EC 3.1.6.2
   H+ + sulfate + androsterone ⇌ H2O + androsterone sulfate  (lysosome)
   Genes: Sts
   Evidence: PMID 2969800

14. Steryl-Sulfatase (RE3220R), EC 3.1.6.2
   androsterone + H+ + sulfate ⇌ H2O + androsterone sulfate  (endoplasmic reticulum)
   Genes: Sts
   Evidence: PMID 2969800

15. Steroid 17Alpha-Monooxygenase (HMR_1944), EC 1.14.99.9
   H+ + NADPH + O2 + pregnenolone → 17alpha-hydroxypregnenolone + H2O + NADP+  (cytosol)
   Genes: Cyp17a1
   Evidence: PMID 10406467

16. 17Alpha-Hydroxypregnenolone Acetaldehyde-Lyase (HMR_1958), EC 4.1.2.30
   17alpha-hydroxypregnenolone + 2 H+ + 2 NADPH + O2 → acetaldehyde + dehydroepiandrosterone + 2 H2O + 2 NADP+  (cytosol)
   Genes: Cyp17a1
   Evidence: PMID 10406467, 9536209

17. HMR_1969, EC 2.8.2.4
   dehydroepiandrosterone + PAPS → dehydroepiandrosterone sulfate + H+ + PAP  (cytosol)
   Genes: LOC101715367
   Evidence: PMID 7589785, 10049998

18. HMR_1959, EC 1.14.99.-
   17alpha-hydroxypregnenolone + NADPH + O2 → acetate + dehydroepiandrosterone + H2O + NADP+  (cytosol)
   Genes: Cyp17a1 or Bco2
   Evidence: PMID 7578007, 10049998

19. Alcohol Sulfotransferase (HMR_1962), EC 2.8.2.2
   17alpha-hydroxypregnenolone + PAPS → 17alpha-hydroxypregnenolone sulfate + H+ + PAP  (cytosol)
   Genes: Sult2b1
   Evidence: PMID 1606923, 10049998

20. HMR_1963, EC 3.1.6.2
   17alpha-hydroxypregnenolone sulfate + H2O → 17alpha-hydroxypregnenolone + H+ + sulfate  (cytosol)
   Genes: Sts
   Evidence: PMID 1606923, 10049998

21. HMR_1952, EC 2.8.2.2
   PAPS + pregnenolone → H+ + PAP + pregnenolone sulfate  (cytosol)
   Genes: Sult2b1

22. HMR_1953, EC 3.1.6.2
   H2O + pregnenolone sulfate → H+ + pregnenolone + sulfate  (cytosol)
   Genes: Sts
   Evidence: PMID 10049998, 1606923